TRNA-queuosine biosynthesis in Chryseobacterium indologenes

Class: tRNA modification. Proteins placed by automatic annotation (unreviewed entries).

Member: tRNA-guanosine(34) preQ1 transglycosylase (EC 2.4.2.29). Genes: tgt (AOB46_08155, A0A0N0IWY0)
  7-aminomethyl-7-carbaguanine + guanosine(34) in tRNA = 7-aminomethyl-7-carbaguanosine(34) in tRNA + guanine [RHEA:24104]
Member: S-adenosylmethionine:tRNA ribosyltransferase-isomerase (EC 2.4.99.17). Genes: queA (AOB46_02545, A0A0N0ZZZ8)
  7-aminomethyl-7-carbaguanosine(34) in tRNA + S-adenosyl-L-methionine = epoxyqueuosine(34) in tRNA + adenine + L-methionine + 2 H(+) [RHEA:32155]
Member: epoxyqueuosine reductase (EC 1.17.99.6). Genes: queG (AOB46_03860, A0A0N0ZXV2)
  epoxyqueuosine(34) in tRNA + AH2 = queuosine(34) in tRNA + A + H2O [RHEA:32159]
